beta-Lactam resistance - Shigella sonnei Ss046
KEGG pathway ssn01501
Organism: Shigella sonnei Ss046 (Prokaryotes > Bacteria > Enterobacteria > Shigella)
Genes are placed on KEGG's reference pathway by orthology. The organism may not use every step.
Class: Human Diseases > Drug resistance: antimicrobial

## Interactions and regulation (reference wiring, genes placed by orthology)
* ompF activates beta-Lactam antibiotics.
* beta-Lactam antibiotics inhibits mrcA, mrdA, ftsI and the complex of acrB + acrA + tolC.
* beta-Lactam antibiotics indirectly activates ampG and oppA group (oppA, oppB, oppC, oppD, oppF, SSON_1804 [oppA]).
* oppA group indirectly activates ycfO.
* ampG indirectly activates ycfO.
* ompC activates beta-Lactam antibiotics.
* ampC inhibits beta-Lactam antibiotics.

## Genes
* ompF (SSON_0932): outer membrane protein 1a (Ia;b;F) [K09476]
* ompC (SSON_2273): outer membrane protein 1b (Ib;c) [K09475]
* ampG (SSON_0416): regulates beta-lactamase synthesis [K08218]
* ycfO (SSON_1127): conserved hypothetical protein [K01207; EC 3.2.1.52]
* ampC (SSON_4336): beta-lactamase; penicillin resistance [K01467; EC 3.5.2.6]
* SSON_1804: putative transport periplasmic protein [K15580]
* oppA (SSON_1937): oligopeptide transport periplasmic binding protein [K15580]
* oppB (SSON_1936): oligopeptide transport permease protein [K15581]
* oppC (SSON_1935): oligopeptide transport permease protein-like protein [K15582]
* oppD (SSON_1934): ATP-binding protein of oligopeptide ABC transport system [K15583]
* oppF (SSON_1933): ATP-binding protein of oligopeptide ABC transport system [K10823]
* acrA (SSON_0450): acridine efflux pump [K03585]
* acrB (SSON_0449): acridine efflux pump [K18138]
* tolC (SSON_3173): TolC [K12340]
* mrcA (SSON_3527): peptidoglycan synthetase; penicillin-binding protein 1A [K05366; EC 2.4.99.28, 3.4.16.4]
* mrdA (SSON_0589): peptidoglycan synthetase [K05515; EC 3.4.16.4]
* ftsI (SSON_0092): septum formation; penicillin-binding protein 3; peptidoglycan synthetase [K03587; EC 3.4.16.4]
